2-dehydro-3-deoxy-D-gluconate degradation in Shigella boydii CDC 3083-94

Class: Carbohydrate acid metabolism. Proteins placed by automatic annotation (unreviewed entries).

Sub-pathway: D-glyceraldehyde 3-phosphate and pyruvate from 2-dehydro-3-deoxy-D-gluconate
Step 2 of 2: 2-dehydro-3-deoxy-phosphogluconate aldolase (EC 4.1.2.14); 2-dehydro-3-deoxy-phosphogluconate/2-dehydro-3-deoxy-6-phosphogalactonate aldolase (EC 4.1.2.55); (4S)-4-hydroxy-2-oxoglutarate aldolase (EC 4.1.3.42). Genes: eda (SbBS512_E2125, B2U495)
  2-dehydro-3-deoxy-6-phospho-D-gluconate = D-glyceraldehyde 3-phosphate + pyruvate [RHEA:17089]
  (4S)-4-hydroxy-2-oxoglutarate = glyoxylate + pyruvate [RHEA:35639]
